Organism: Zostera marina
Source: MapMan bin assignment (PLAZA 5.0)

Genes assigned to this bin (1):
- Zosma02g04780

MapMan bin: RNA processing > RNA modification > methylthiolation > tRNA methylthiotransferase
Identifier: 16.5.6.1
Parent bin: RNA processing > RNA modification > methylthiolation
